Organism: Cereibacter ovatus. Proteins placed by automatic annotation (unreviewed entries).

Member: acyl phosphate:glycerol-3-phosphate acyltransferase (EC 2.3.1.275). Genes: plsY (SAMN05878503_107137, A0A285CU07)
  an acyl phosphate + sn-glycerol 3-phosphate = a 1-acyl-sn-glycero-3-phosphate + phosphate [RHEA:34075]
Member: phosphate acyltransferase (EC 2.3.1.274). Genes: plsX (SAMN05878503_101216, A0A285CJ83)
  a fatty acyl-[ACP] + phosphate = an acyl phosphate + holo-[ACP] [RHEA:42292]

Pathway: phospholipid metabolism (lipid metabolism) in Cereibacter ovatus.
